Lipid metabolism > glycerolipid biosynthesis > phosphatidylcholine > CTP:phosphorylcholine cytidylyltransferase
Oryza sativa Kitaake, MapMan bin assignment (PLAZA 5.0)

Identifier: 5.2.5.3
Parent bin: Lipid metabolism > glycerolipid biosynthesis > phosphatidylcholine

Genes assigned to this bin (3):
- OsKitaake02g057800
- OsKitaake10g206400
- OsKitaake08g040700
